Target: A6JL86
Organism: Rattus norvegicus (translated from human by orthology)
Identifier: A6JL86

Regulation collected from pathway and interaction resources:
Dlg1 inhibits A6JL86 [CA1, Cui2007, Wang; PMID 9808460]
Prkaca activates A6JL86 [CA1, Cui2007, Wang; PMID 8094892]
Prkca activates A6JL86 [CA1, Cui2007, Wang; PMID 12597860]
A0A0G2JSI8 regulates transcription of A6JL86 [HTRIdb; PMID 20610535]
E2f6 induces transcription of A6JL86 [HTRI, HTRIdb, DoRothEA confidence D; PMID 12909625]
Esr1 induces transcription of A6JL86 [HTRI, HTRIdb, DoRothEA confidence D; PMID 20034404]
Binding partners, no direction known: A6HSQ5 [CA1, Cui2007, HINT, HPRD, Lit-BM-17, Wang; PMID 11891216, 12597860, 35914814]; A6IEA5 [CA1, Cui2007, Wang; PMID 11891216, 12597860]; A6J2E5 [CA1, Cui2007, Wang; PMID 12151522]; A6JL86 [HINT, HPRD; PMID 21893069, 24140446, 29058671, 12597860]; Dlg4 [CA1, Cui2007, HPRD, Wang; PMID 12597860]; Sdcbp [CA1, Cui2007, HPRD, Lit-BM-17, Wang; PMID 11891216, 12597860]